A KEGG organism pathway
Organism: Trueperella bialowiezensis (Prokaryotes > Bacteria > Actinomycetota > Trueperella)
Derived from the reference map by orthology, which does not show that the pathway is active here.

Reaction sequence 1
1) D-Fructose 6-phosphate + D-Glyceraldehyde 3-phosphate <=> D-Erythrose 4-phosphate + D-Xylulose 5-phosphate (R01067, EC 2.2.1.1). Catalysed by transketolase: tkt (NCTC13354_00089).
2) D-Erythrose 4-phosphate + D-Fructose 6-phosphate <=> Sedoheptulose 7-phosphate + D-Glyceraldehyde 3-phosphate. Sedoheptulose 7-phosphate + D-Glyceraldehyde 3-phosphate <=> D-Erythrose 4-phosphate + D-Fructose 6-phosphate (R08575, EC 2.2.1.2). Catalysed by transaldolase: tal (NCTC13354_00088).
3) Sedoheptulose 7-phosphate + D-Glyceraldehyde 3-phosphate <=> D-Ribose 5-phosphate + D-Xylulose 5-phosphate (R01641, EC 2.2.1.1). Catalysed by transketolase: tkt.
4) D-Xylulose 5-phosphate <=> D-Ribulose 5-phosphate. D-Ribulose 5-phosphate <=> D-Xylulose 5-phosphate (R01529, EC 5.1.3.1). Catalysed by ribulose-phosphate 3-epimerase: rpe (NCTC13354_00117).
5) D-Ribulose 5-phosphate <=> D-Ribose 5-phosphate. D-Ribose 5-phosphate <=> D-Ribulose 5-phosphate (R01056, EC 5.3.1.6). Catalysed by ribose 5-phosphate isomerase B: rpiB (NCTC13354_00421).

Reaction sequence 2 (genes listed for only part of it)
1) beta-D-Glucose 6-phosphate => D-Glucono-1,5-lactone 6-phosphate. beta-D-Glucose 6-phosphate + NADP+ <=> D-Glucono-1,5-lactone 6-phosphate + NADPH + H+ (R02736, EC 1.1.1.363, 1.1.1.49). Catalysed by glucose-6-phosphate 1-dehydrogenase: zwf (NCTC13354_00087). Alternatively: beta-D-Glucose 6-phosphate + NAD+ <=> D-Glucono-1,5-lactone 6-phosphate + NADH + H+ (R10907, EC 1.1.1.363). Catalysed by glucose-6-phosphate 1-dehydrogenase: zwf.
2) D-Glucono-1,5-lactone 6-phosphate => 6-Phospho-D-gluconate. Reaction R02035. No gene is listed for this step.
3) 6-Phospho-D-gluconate => D-Ribulose 5-phosphate. 6-Phospho-D-gluconate + NADP+ <=> D-Ribulose 5-phosphate + CO2 + NADPH + H+ (R01528, EC 1.1.1.44). Catalysed by 6-phosphogluconate dehydrogenase: yqjI (NCTC13354_01160). Alternatively: 6-Phospho-D-gluconate + NAD+ <=> D-Ribulose 5-phosphate + CO2 + NADH + H+ (R10221, EC 1.1.1.343). Catalysed by 6-phosphogluconate dehydrogenase: yqjI.
4) D-Ribulose 5-phosphate <=> D-Xylulose 5-phosphate. Reaction R01529 (rpe), as in step 4 of reaction sequence 1.
5) From the product of step 3: D-Ribulose 5-phosphate <=> D-Ribose 5-phosphate. Reaction R01056 (rpiB), as in step 5 of reaction sequence 1.
6) D-Ribose 5-phosphate + D-Xylulose 5-phosphate <=> Sedoheptulose 7-phosphate + D-Glyceraldehyde 3-phosphate. Reaction R01641 (tkt), as in step 3 of reaction sequence 1.
7) Sedoheptulose 7-phosphate + D-Glyceraldehyde 3-phosphate <=> D-Erythrose 4-phosphate + D-Fructose 6-phosphate. Reaction R08575 (tal), as in step 2 of reaction sequence 1.
8) D-Erythrose 4-phosphate + D-Xylulose 5-phosphate <=> D-Fructose 6-phosphate + D-Glyceraldehyde 3-phosphate. Reaction R01067 (tkt), as in step 1 of reaction sequence 1.
9) D-Fructose 6-phosphate <=> alpha-D-Glucose 6-phosphate. alpha-D-Glucose 6-phosphate <=> D-Fructose 6-phosphate (R13199, EC 5.3.1.9). Catalysed by glucose-6-phosphate isomerase: pgi (NCTC13354_00459).
10) alpha-D-Glucose 6-phosphate <=> beta-D-Glucose 6-phosphate (R02739, EC 5.3.1.9). Catalysed by glucose-6-phosphate isomerase: pgi.

Reaction sequence 3 (genes listed for only part of it)
1) D-Ribulose 5-phosphate + Formaldehyde <=> D-arabino-Hex-3-ulose 6-phosphate. Reaction R05338. No gene is listed for this step.
2) D-arabino-Hex-3-ulose 6-phosphate <=> D-Fructose 6-phosphate. Reaction R05339. No gene is listed for this step.
3) D-Fructose 6-phosphate => D-Fructose 1,6-bisphosphate. ATP + D-Fructose 6-phosphate <=> ADP + D-Fructose 1,6-bisphosphate (R00756, EC 2.7.1.11). Catalysed by 6-phosphofructokinase 1: pfkA (NCTC13354_00460).
4) D-Fructose 1,6-bisphosphate <=> D-Glyceraldehyde 3-phosphate. D-Fructose 1,6-bisphosphate <=> Glycerone phosphate + D-Glyceraldehyde 3-phosphate (R01068, EC 4.1.2.13). Catalysed by fructose-bisphosphate aldolase, class II: fba (NCTC13354_01288).

Further reactions
- 2-Dehydro-3-deoxy-6-phospho-D-gluconate <=> D-Glyceraldehyde 3-phosphate + Pyruvate (R05605, EC 4.1.2.14). Catalysed by 2-dehydro-3-deoxyphosphogluconate aldolase / (4S)-4-hydroxy-2-oxoglutarate aldolase: eda (NCTC13354_01129).
- D-Ribose 5-phosphate <=> 5-Phospho-alpha-D-ribose 1-diphosphate. ATP + D-Ribose 5-phosphate <=> AMP + 5-Phospho-alpha-D-ribose 1-diphosphate (R01049, EC 2.7.6.1). Catalysed by ribose-phosphate pyrophosphokinase: prs (NCTC13354_00724).
- 2-Dehydro-3-deoxy-D-gluconate => 2-Dehydro-3-deoxy-6-phospho-D-gluconate. ATP + 2-Dehydro-3-deoxy-D-gluconate <=> ADP + 2-Dehydro-3-deoxy-6-phospho-D-gluconate (R01541, EC 2.7.1.45). Catalysed by 2-dehydro-3-deoxygluconokinase: ydjH (NCTC13354_00259), iolC_1 (NCTC13354_01130), iolC_2 (NCTC13354_01339).
- D-Fructose 6-phosphate <=> D-Fructose 1,6-bisphosphate. Diphosphate + D-Fructose 6-phosphate <=> Orthophosphate + D-Fructose 1,6-bisphosphate (R00764, EC 2.7.1.90). Catalysed by diphosphate-dependent phosphofructokinase: pfp (NCTC13354_00210).
- alpha-D-Glucose 6-phosphate <=> beta-D-Fructose 6-phosphate (R02740, EC 5.3.1.9). Catalysed by glucose-6-phosphate isomerase: pgi.
- alpha-D-Ribose 1-phosphate <=> D-Ribose 5-phosphate (R01057, EC 5.4.2.2). Catalysed by phosphoglucomutase: pgm (NCTC13354_01165).
- 2-Deoxy-D-ribose 5-phosphate <=> D-Glyceraldehyde 3-phosphate. 2-Deoxy-D-ribose 5-phosphate <=> D-Glyceraldehyde 3-phosphate + Acetaldehyde (R01066, EC 4.1.2.4). Catalysed by deoxyribose-phosphate aldolase: deoC (NCTC13354_01660).

The pathway described above: Pentose phosphate pathway - Trueperella bialowiezensis
KEGG pathway tbw00030
Class: Metabolism > Carbohydrate metabolism

Modules complete in this genome
- Glucuronate degradation, glucuronate => pyruvate + glyceraldehyde-3P (M00061)
- PRPP biosynthesis, ribose-5P => PRPP (M00005)
- Pentose phosphate pathway, non-oxidative phase, fructose-6P => ribose-5P (M00007)
